L-valine degradation in Glacieibacterium arshaanense

Class: Amino-acid degradation. Proteins placed by automatic annotation (unreviewed entries).

Member: 3-hydroxyisobutyrate dehydrogenase (EC 1.1.1.31). Genes: mmsB (EUV02_14535, A0A4Y9EL87)
  3-hydroxy-2-methylpropanoate + NAD(+) = 2-methyl-3-oxopropanoate + NADH + H(+) [RHEA:17681]
